Transport, Outer Membrane Porin in Corynebacterium mycetoides DSM 20632
Subsystem of EMBL GEMs Corynebacterium mycetoides DSM 20632, a genome-scale metabolic model of Corynebacterium mycetoides DSM 20632. It holds 28 reactions.
The model file names no subsystems; reactions are grouped by the subsystem or pathway that their identifiers have in BiGG, VMH, KEGG or MetaCyc, so a group may be only a fragment of its pathway.

reaction | equation | compartment | EC | gene rule | PMID
4PEPTtex: LalaDgluMdapDala (pentapeptide) transport via diffusion (extracellular to periplasm) | L-alanine-D-glutamate-meso-2,6-diaminoheptanedioate-D-alanine [extracellular space] ⇌ L-alanine-D-glutamate-meso-2,6-diaminoheptanedioate-D-alanine [periplasm] | several | - | - | -
5DGLCNtex: 5-Dehydro-D-gluconate transport via diffusion (extracellular to periplasm) | 5-Dehydro-D-gluconate [extracellular space] ⇌ 5-Dehydro-D-gluconate [periplasm] | several | - | - | -
ABUTtex: 4-aminobutyrate transport via diffusion (extracellular to periplasm) | 4-Aminobutanoate [extracellular space] ⇌ 4-Aminobutanoate [periplasm] | several | - | - | -
ACACtex: Acetoacetate transport via diffusion (extracellular to periplasm) | Acetoacetate [extracellular space] ⇌ Acetoacetate [periplasm] | several | - | - | -
ANHGMtex: GlcNAc-anhMurNAc transport via diffusion (extracellular to periplasm) | N-Acetyl-D-glucosamine(anhydrous)N-Acetylmuramic acid [extracellular space] ⇌ N-Acetyl-D-glucosamine(anhydrous)N-Acetylmuramic acid [periplasm] | several | - | - | -
ARGtex: L-arginine transport via diffusion (extracellular to periplasm) | L-Arginine [extracellular space] ⇌ L-Arginine [periplasm] | several | - | - | -
ASPtex: L-aspartate transport via diffusion (extracellular to periplasm) | L-Aspartate [extracellular space] ⇌ L-Aspartate [periplasm] | several | - | - | -
CD2tex: Cadmium (Cd+2) transport via diffusion (extracellular to periplasm) | Cadmium [extracellular space] ⇌ Cadmium [periplasm] | several | - | - | -
CHLtex: Choline transport via diffusion (extracellular to periplasm) | Choline [extracellular space] ⇌ Choline [periplasm] | several | - | - | -
DALAtex: D-Alanine transport via diffusion (extracellular to periplasm) | D-Alanine [extracellular space] ⇌ D-Alanine [periplasm] | several | - | - | -
FALDtex: Formaldehyde transport via diffusion (extracellular to periplasm) | Formaldehyde [extracellular space] ⇌ Formaldehyde [periplasm] | several | - | - | -
GLYCLTtex: Glycolate transport via diffusion (extracellular to periplasm) | Glycolate [extracellular space] ⇌ Glycolate [periplasm] | several | - | - | -
GTHRDtex: Glutathione transport via diffusion (extracellular to periplasm) | Reduced glutathione [extracellular space] ⇌ Reduced glutathione [periplasm] | several | - | - | -
H2Otex: H2O transport via diffusion (extracellular to periplasm) | H2O [extracellular space] ⇌ H2O [periplasm] | several | - | none (spontaneous) | -
HG2tex: Mercury (Hg+2) transport via diffusion (extracellular to periplasm) | Hg2+ [extracellular space] ⇌ Hg2+ [periplasm] | several | - | - | -
IDONtex: L-idonate transport via diffusion (extracellular to periplasm) | L-Idonate [extracellular space] ⇌ L-Idonate [periplasm] | several | - | - | -
Ktex: Potassium transport via diffusion (extracellular to periplasm) | Potassium [extracellular space] ⇌ Potassium [periplasm] | several | - | - | -
LYStex: L-lysine transport via diffusion (extracellular to periplasm) | L-Lysine [extracellular space] ⇌ L-Lysine [periplasm] | several | - | - | -
MG2tex: Magnesium (Mg+2) transport via diffusion (extracellular to periplasm) | Magnesium [extracellular space] ⇌ Magnesium [periplasm] | several | - | - | -
NH4tex: Ammonia transport via diffusion (extracellular to periplasm) | Ammonium [extracellular space] ⇌ Ammonium [periplasm] | several | - | none (spontaneous) | -
PPAtex: Propionate transport via diffusion | Propionate (n-C3:0) [extracellular space] ⇌ Propionate (n-C3:0) [periplasm] | several | - | - | -
PYDAMtex: Pyridoxamine transport via diffusion (extracellular) | Pyridoxamine [extracellular space] ⇌ Pyridoxamine [periplasm] | several | - | - | -
SKMtex: Shikimate transport via diffusion (extracellular to periplasm) | Shikimate [extracellular space] ⇌ Shikimate [periplasm] | several | - | - | -
SO4tex: Sulfate transport via diffusion (extracellular to periplasm) | Sulfate [extracellular space] ⇌ Sulfate [periplasm] | several | - | - | -
SUCCtex: Succinate transport via diffusion (extracellular to periplasm) | Succinate [extracellular space] ⇌ Succinate [periplasm] | several | - | - | -
UMPtex: UMP transport via diffusion (extracellular to periplasm) | UMP [extracellular space] ⇌ UMP [periplasm] | several | - | - | -
URAtex: Uracil transport via diffusion (extracellular to periplasm) | Uracil [extracellular space] ⇌ Uracil [periplasm] | several | - | - | -
Zn2tex: Zinc (Zn+2) transport via diffusion (extracellular to periplasm) | Zinc [extracellular space] ⇌ Zinc [periplasm] | several | - | - | -